Peptidoglycan biosynthesis in Vibrio sagamiensis NBRC 104589

Class: Cell wall biogenesis. Proteins placed by automatic annotation (unreviewed entries).

Member: D-alanine--D-alanine ligase (EC 6.3.2.4). Genes: ddl (VSA01S_25240, A0A511QIX4)
  2 D-alanine + ATP = D-alanyl-D-alanine + ADP + phosphate + H(+) [RHEA:11224]
Member: UDP-N-acetylmuramate dehydrogenase (EC 1.3.1.98). Genes: murB (VSA01S_37720, A0A511QK07)
  UDP-N-acetyl-alpha-D-muramate + NADP(+) = UDP-N-acetyl-3-O-(1-carboxyvinyl)-alpha-D-glucosamine + NADPH + H(+) [RHEA:12248]
Member: glutamate racemase (EC 5.1.1.3). Genes: murI (VSA01S_29680, A0A511QI93)
  L-glutamate = D-glutamate [RHEA:12813]
Member: UDP-N-acetylmuramoyl-L-alanine--D-glutamate ligase (EC 6.3.2.9). Genes: murD (VSA01S_03360, A0A511QAB2)
  UDP-N-acetyl-alpha-D-muramoyl-L-alanine + D-glutamate + ATP = UDP-N-acetyl-alpha-D-muramoyl-L-alanyl-D-glutamate + ADP + phosphate + H(+) [RHEA:16429]
Member: UDP-N-acetylglucosamine 1-carboxyvinyltransferase (EC 2.5.1.7). Genes: murA (VSA01S_20960, A0A511QFA4)
  phosphoenolpyruvate + UDP-N-acetyl-alpha-D-glucosamine = UDP-N-acetyl-3-O-(1-carboxyvinyl)-alpha-D-glucosamine + phosphate [RHEA:18681]
Member: UDP-N-acetylmuramate--L-alanine ligase (EC 6.3.2.8). Genes: murC (VSA01S_03330, A0A511QAA0)
  UDP-N-acetyl-alpha-D-muramate + L-alanine + ATP = UDP-N-acetyl-alpha-D-muramoyl-L-alanine + ADP + phosphate + H(+) [RHEA:23372]
Member: UDP-N-acetylmuramoyl-L-alanyl-D-glutamate--2,6-diaminopimelate ligase (EC 6.3.2.13). Genes: murE (VSA01S_03390, A0A511QAE0)
  UDP-N-acetyl-alpha-D-muramoyl-L-alanyl-D-glutamate + meso-2,6-diaminopimelate + ATP = UDP-N-acetyl-alpha-D-muramoyl-L-alanyl-gamma-D-glutamyl-meso-2,6-diaminopimelate + ADP + phosphate + H(+) [RHEA:23676]
Member: peptidoglycan glycosyltransferase (EC 2.4.99.28). Genes: ftsW (VSA01S_03350, A0A511QA98), VSA01S_00440 (A0A511QBY6), VSA01S_09380 (A0A511QC92), mrdB (VSA01S_16970, A0A511QE59), VSA01S_28120 (A0A511QHA8)
  [GlcNAc-(1->4)-Mur2Ac(oyl-L-Ala-gamma-D-Glu-L-Lys-D-Ala-D-Ala)](n)-di-trans,octa-cis-undecaprenyl diphosphate + beta-D-GlcNAc-(1->4)-Mur2Ac(oyl-L-Ala-gamma-D-Glu-L-Lys-D-Ala-D-Ala)-di-trans,octa-cis-undecaprenyl diphosphate = [GlcNAc-(1->4)-Mur2Ac(oyl-L-Ala-gamma-D-Glu-L-Lys-D-Ala-D-Ala)](n+1)-di-trans,octa-cis-undecaprenyl diphosphate + di-trans,octa-cis-undecaprenyl diphosphate + H(+) [RHEA:23708]
Member: UDP-N-acetylmuramoyl-tripeptide--D-alanyl-D-alanine ligase (EC 6.3.2.10). Genes: murF (VSA01S_03380, A0A511QAE7)
  D-alanyl-D-alanine + UDP-N-acetyl-alpha-D-muramoyl-L-alanyl-gamma-D-glutamyl-meso-2,6-diaminopimelate + ATP = UDP-N-acetyl-alpha-D-muramoyl-L-alanyl-gamma-D-glutamyl-meso-2,6-diaminopimeloyl-D-alanyl-D-alanine + ADP + phosphate + H(+) [RHEA:28374]
Member: phospho-N-acetylmuramoyl-pentapeptide-transferase (EC 2.7.8.13). Genes: mraY (VSA01S_03370, A0A511QAB6)
  UDP-N-acetyl-alpha-D-muramoyl-L-alanyl-gamma-D-glutamyl-meso-2,6-diaminopimeloyl-D-alanyl-D-alanine + di-trans,octa-cis-undecaprenyl phosphate = di-trans,octa-cis-undecaprenyl diphospho-N-acetyl-alpha-D-muramoyl-L-alanyl-D-glutamyl-meso-2,6-diaminopimeloyl-D-alanyl-D-alanine + UMP [RHEA:28386]
Member: undecaprenyldiphospho-muramoylpentapeptide beta-N-acetylglucosaminyltransferase (EC 2.4.1.227). Genes: murG (VSA01S_03340, A0A511QCS3)
  di-trans,octa-cis-undecaprenyl diphospho-N-acetyl-alpha-D-muramoyl-L-alanyl-D-glutamyl-meso-2,6-diaminopimeloyl-D-alanyl-D-alanine + UDP-N-acetyl-alpha-D-glucosamine = di-trans,octa-cis-undecaprenyl diphospho-[N-acetyl-alpha-D-glucosaminyl-(1->4)]-N-acetyl-alpha-D-muramoyl-L-alanyl-D-glutamyl-meso-2,6-diaminopimeloyl-D-alanyl-D-alanine + UDP + H(+) [RHEA:31227]
Other members. Genes: mrdA (VSA01S_01160, A0A511Q9R3), murJ (VSA01S_02720, A0A511QA41), ftsI (VSA01S_03400, A0A511QAH9), VSA01S_07570 (A0A511QBH0), VSA01S_14520 (A0A511QDF3), mrdA (VSA01S_16960, A0A511QE53), VSA01S_16990 (A0A511QEH3), VSA01S_27670 (A0A511QH61), VSA01S_35310 (A0A511QJG1)
